L-lysine degradation via saccharopine pathway in Arcicella aurantiaca

Class: Amino-acid degradation. Proteins placed by automatic annotation (unreviewed entries).

Sub-pathway: glutaryl-CoA from L-lysine
Step 6 of 6: dihydrolipoyllysine-residue succinyltransferase (EC 2.3.1.61). Genes: LV89_02999 (A0A316E349)
  N(6)-[(R)-dihydrolipoyl]-L-lysyl-[protein] + succinyl-CoA = N(6)-[(R)-S(8)-succinyldihydrolipoyl]-L-lysyl-[protein] + CoA [RHEA:15213]
